Organism: Scytonema hofmannii PCC 7110. Proteins placed by automatic annotation (unreviewed entries).

Other members. Genes: WA1_30430 (A0A139X4M9)

Pathway: UDP-alpha-D-xylose biosynthesis (nucleotide-sugar biosynthesis) in Scytonema hofmannii PCC 7110.
